L-phenylalanine degradation in Bradyrhizobium rifense

Class: Amino-acid degradation. Proteins placed by automatic annotation (unreviewed entries).

Sub-pathway: acetoacetate and fumarate from L-phenylalanine
Step 4 of 6: homogentisate 1,2-dioxygenase (EC 1.13.11.5). Genes: hmgA (FXB40_40560, A0A5D3K835)
  homogentisate + O2 = 4-maleylacetoacetate + H(+) [RHEA:15449]

Not placed at a step:
Other members. Genes: fahA (FXB40_40555, A0A5D3K1E9)
